Glutathione metabolism in Bacillus altitudinis 41KF2b
Subsystem of AGORA2 Bacillus altitudinis 41KF2b, a genome-scale metabolic model of Bacillus altitudinis 41KF2b, version 2.01. It holds 5 reactions and 6 genes.

reaction | equation | compartment | EC | gene rule | PMID
Alanyl Aminopeptidase (Cys-Gly) | L-cysteinylglycine + H2O => L-cysteine + Glycine | cytosol | 3.4.11.1, 3.4.11.2, 3.4.11.23, 3.4.13.-, 3.4.13.18 | (g.239788.CDS.3676 or g.239788.CDS.3713) or g.239788.CDS.1713 or g.239788.CDS.2455 | -
5-Oxoproline Amidohydrolase (ATP-Hydrolysing) (Ir) | 5-oxoprolinate + ATP + 2 H2O => ADP + L-glutamate + H+ + phosphate | cytosol | 3.5.2.9 | g.239788.CDS.1409 | -
(5-Glutamyl)-peptide:amino-acid 5-glutamyltransferase | L-3-Cyanoalanine + L-glutamate + H+ <=> gamma-Glutamyl-beta-cyanoalanine + H2O | cytosol | 2.3.2.2 | g.239788.CDS.533 | -
(5-Glutamyl)-peptide:amino-acid 5-glutamyltransferase | L-3-Cyanoalanine + L-glutamate + 2 H+ => gamma-Glutamyl-3-aminopropiononitrile + CO2 + H2O | cytosol | 2.3.2.2 | g.239788.CDS.533 | -
Gamma-glutamyltransferase | L-cysteinylglycine + L-glutamate => Reduced glutathione + H2O | cytosol | 2.3.2.2 | g.239788.CDS.533 | -